Pantothenate/CoA biosynthesis in Desulfurobacterium thermolithotrophum DSM 11699

Genome GCF_000191045.1 (Aquificota); 7 of 13 orthologous groups present.

- PanB, Ketopantoate hydroxymethyltransferase (COG0413; EC 2.1.2.11): DESTER_RS01695 (WP_013637945.1, 263 aa)
- PanE, Ketopantoate reductase (COG1893; EC 1.1.1.169): DESTER_RS04075 (WP_013638388.1, 316 aa)
- PanD, Aspartate 1-decarboxylase (COG0853; EC 4.1.1.11): DESTER_RS06175 (WP_013638791.1, 126 aa)
- PanC, Pantothenate synthetase (pantoate--beta-alanine ligase, AMP-forming) (COG0414; EC 6.3.2.1): DESTER_RS06505 (WP_013638857.1, 284 aa)
- CoaBC, Phosphopantothenoylcysteine synthetase (COG0452; EC 4.1.1.36;EC 6.3.2.5): DESTER_RS02070 (WP_013638017.1, 397 aa)
- CoaD, Phosphopantetheine adenylyltransferase (COG0669; EC 2.7.7.3): DESTER_RS03855 (WP_013638350.1, 167 aa)
- CoaE, Dephospho-CoA kinase (COG0237; EC 2.7.1.24): DESTER_RS02215 (WP_013638044.1, 194 aa)
Not found in this genome: GadA (COG0076), aPPS (COG1701), CoaA (COG1072), PanK (COG5146), PoK (COG1829), CAB4 (COG1019)
